Pantothenate and CoA biosynthesis - Clostridium intestinale
KEGG pathway cint00770
Organism: Clostridium intestinale (Prokaryotes > Bacteria > Clostridia > Clostridium)
Derived from the reference map by orthology, which does not show that the pathway is active here.
Only part of this genome's gene assignments is listed here.
Class: Metabolism > Metabolism of cofactors and vitamins

Coenzyme A biosynthesis, pantothenate => CoA (module M00120, complete in this genome)
(1) Pantothenate => D-4'-Phosphopantothenate. Reaction R03018.
(2) D-4'-Phosphopantothenate => (R)-4'-Phosphopantothenoyl-L-cysteine. CTP + D-4'-Phosphopantothenate + L-Cysteine <=> CMP + Diphosphate + (R)-4'-Phosphopantothenoyl-L-cysteine (R04231, EC 6.3.2.5). Catalysed by phosphopantothenoylcysteine decarboxylase / phosphopantothenate---cysteine ligase: coaBC (HZF06_10385).
(3) (R)-4'-Phosphopantothenoyl-L-cysteine => Pantetheine 4'-phosphate. (R)-4'-Phosphopantothenoyl-L-cysteine <=> Pantetheine 4'-phosphate + CO2 (R03269, EC 4.1.1.36). Catalysed by phosphopantothenoylcysteine decarboxylase / phosphopantothenate---cysteine ligase: coaBC.
(4) Pantetheine 4'-phosphate <=> Dephospho-CoA. ATP + Pantetheine 4'-phosphate <=> Diphosphate + Dephospho-CoA (R03035, EC 2.7.7.3). Catalysed by pantetheine-phosphate adenylyltransferase: coaD (HZF06_10475).
(5) Dephospho-CoA => CoA. Reaction R00130.

Pyrimidine degradation, uracil => beta-alanine, thymine => 3-aminoisobutanoate (module M00046, partly present)
(1) Uracil <=> 5,6-Dihydrouracil. 5,6-Dihydrouracil + NAD+ <=> Uracil + NADH + H+ (R00977, EC 1.3.1.1). Catalysed by dihydropyrimidine dehydrogenase (NAD+) subunit PreA: preA (HZF06_13715).
(2) 5,6-Dihydrouracil => 3-Ureidopropionate. 5,6-Dihydrouracil + H2O <=> 3-Ureidopropionate (R02269, EC 3.5.2.2). Catalysed by dihydropyrimidinase: hydA (HZF06_02220), hydA (HZF06_13720).
(3) 3-Ureidopropionate => beta-Alanine. 3-Ureidopropionate + H2O <=> beta-Alanine + CO2 + Ammonia (R00905, EC 3.5.1.6). Catalysed by beta-ureidopropionase / N-carbamoyl-L-amino-acid hydrolase: HZF06_13710.
(4) New starting compound: Thymine => (R)-5,6-Dihydrothymine. (R)-5,6-Dihydrothymine + NAD+ <=> Thymine + NADH + H+ (R11026, EC 1.3.1.1). Catalysed by dihydropyrimidine dehydrogenase (NAD+) subunit PreA: preA.
(5) (R)-5,6-Dihydrothymine => (R)-3-Ureidoisobutyrate. (R)-5,6-Dihydrothymine + H2O <=> (R)-3-Ureidoisobutyrate (R03055, EC 3.5.2.2). Catalysed by dihydropyrimidinase: hydA.
(6) (R)-3-Ureidoisobutyrate => (R)-3-Amino-2-methylpropanoate. (R)-3-Ureidoisobutyrate + H2O <=> (R)-3-Amino-2-methylpropanoate + CO2 + Ammonia (R04666, EC 3.5.1.6). Catalysed by beta-ureidopropionase / N-carbamoyl-L-amino-acid hydrolase: HZF06_13710.

Further reactions
Pyruvate => (S)-2-Acetolactate. (S)-2-Acetolactate + CO2 <=> 2 Pyruvate (R00226, EC 2.2.1.6). Catalysed by acetolactate synthase I/II/III large subunit: HZF06_20680, ilvB (HZF06_20925), ilvB (HZF06_23105); acetolactate synthase I/III small subunit: ilvN (HZF06_20945), ilvN (HZF06_23110).
(S)-2-Acetolactate => (R)-2,3-Dihydroxy-3-methylbutanoate. (R)-2,3-Dihydroxy-3-methylbutanoate + NADP+ <=> (S)-2-Acetolactate + NADPH + H+ (R04439, EC 1.1.1.86). Catalysed by ketol-acid reductoisomerase: ilvC (HZF06_20920).
(R)-2,3-Dihydroxy-3-methylbutanoate => 3-Methyl-2-oxobutanoic acid. (R)-2,3-Dihydroxy-3-methylbutanoate <=> 3-Methyl-2-oxobutanoic acid + H2O (R04441, EC 4.2.1.9). Catalysed by dihydroxy-acid dehydratase: HZF06_15615.

Modules complete in this genome
Valine/isoleucine biosynthesis, pyruvate => valine / 2-oxobutanoate => isoleucine (M00019)
Coenzyme A biosynthesis, pantothenate => CoA (M00120)
